Organism: Solihabitans fulvus. Proteins placed by automatic annotation (unreviewed entries).

Other members. Genes: F0L68_31050 (A0A5B2WUH2), pgsA (F0L68_22535, A0A5B2X6M4)

Pathway: phospholipid metabolism (lipid metabolism) in Solihabitans fulvus.
